One subsystem of 83262.18 (emmamglass/ProbioticsAndWomensHealth), a genome-scale metabolic model of Mycobacteroides immunogenum: 8 reactions and 34 genes.
The model file names no subsystems; reactions are grouped by the subsystem or pathway that their identifiers have in BiGG, VMH, KEGG or MetaCyc, so a group may be only a fragment of its pathway.
The model names genes by KEGG entries, such as miz:BAB75_25805. These are probably homologs, not this organism's own genes.

1. 3-hydroxy-5-methylhex-4-enoyl-CoA hydro-lyase, EC 4.2.1.-, 4.2.1.17
   (2E)-5-Methylhexa-2,4-dienoyl-CoA + H2O <=> 3-Hydroxy-5-methylhex-4-enoyl-CoA  (cytosol)
   Genes: miz:BAB75_25805 or miz:BAB75_06480 or miz:BAB75_05700 or miz:BAB75_23835 or miz:BAB75_16780 or miz:BAB75_22875 or miz:BAB75_06470 or miz:BAB75_05145 or miz:BAB75_03650 or miz:BAB75_08070 or miz:BAB75_04755 or miz:BAB75_27050 or dih:G7047_23800 or miz:BAB75_04680 or miz:BAB75_22735 or miz:BAB75_14815 or miz:BAB75_22025 or ngv:CDO52_07320 or amq:AMETH_3171 or myv:G155_11180 or mmv:MYCMA_2135 or miz:BAB75_17855 or miz:BAB75_26670 or miz:BAB75_04670 or miz:BAB75_25895

2. 3-hydroxy-5-methylhex-4-enoyl-CoA:NAD+ oxidoreductase, EC 1.1.1.35
   NAD + 3-Hydroxy-5-methylhex-4-enoyl-CoA <=> 5-Methyl-3-oxo-4-hexenoyl-CoA + NADH + H+  (cytosol)
   Genes: miz:BAB75_04755 or ngv:CDO52_07320

3. 3-methylcrotonyl-CoA:acetyl-CoA C-acyltransferase, EC 2.3.1.-, 2.3.1.16
   5-Methyl-3-oxo-4-hexenoyl-CoA + CoA <=> Acetyl-CoA + Dimethylacryloyl-CoA  (cytosol)
   Genes: miz:BAB75_18875 or miz:BAB75_10050 or miz:BAB75_05340 or miz:BAB75_02415

4. 7-methyl-3-oxo-6-octenoyl-CoA:acetyl-CoA C-acyltransferase, EC 2.3.1.-, 2.3.1.16
   7-Methyl-3-oxo-6-octenoyl-CoA + CoA <=> 5-Methylhex-4-enoyl-CoA + Acetyl-CoA  (cytosol)
   Genes: miz:BAB75_18875 or miz:BAB75_10050 or miz:BAB75_05340 or miz:BAB75_02415

5. rxn07876, EC 1.2.1.-
   (R)-(+)-Citronellal + H2O + NAD <=> Citronellate + NADH + 2 H+  (cytosol)
   Genes: miz:BAB75_22505 or miz:BAB75_26690

6. citronellyl-CoA ligase, EC 6.2.1.-
   Citronellate + ATP + CoA => Citronellyl-CoA + PPi + AMP + H+  (cytosol)
   Genes: oai:OLEAN_C16550 or kim:G3T16_08960

7. rxn07885, EC 1.2.1.-
   (S)-(-)-Citronellal + H2O + NAD <=> NADH + 2 H+ + Citronellate  (cytosol)
   Genes: miz:BAB75_22505 or miz:BAB75_26690

8. 3-Hydroxy-3-(4-Methylpent-3-En-1-Yl)Glutaryl-Coa Acetate-Lyase (7-Methyl-3-Oxooct-6-Enoyl-Coa-Forming), EC 4.1.3.26, 4.1.3.4
   3-Hydroxy-3-(4-methylpent-3-en-1-yl)glutaryl-CoA <=> 7-Methyl-3-oxo-6-octenoyl-CoA + Acetate  (cytosol)
   Genes: miz:BAB75_26180

Subsystem: Geraniol degradation